Organism: Trueperella pecoris. Proteins placed by automatic annotation (unreviewed entries).

Sub-pathway: XMP from IMP
Step 1 of 1: IMP dehydrogenase (EC 1.1.1.205). Genes: guaB (INS88_07250, A0A7M1QSU2)
  IMP + NAD(+) + H2O = XMP + NADH + H(+) [RHEA:11708]

Pathway: XMP biosynthesis via de novo pathway (purine metabolism) in Trueperella pecoris.
